L-tryptophan degradation via kynurenine pathway in Marinococcus halophilus

Class: Amino-acid degradation. Proteins placed by automatic annotation (unreviewed entries).

Sub-pathway: L-kynurenine from L-tryptophan
Step 1 of 2: tryptophan 2,3-dioxygenase (EC 1.13.11.11). Genes: kynA (MHA01_27280, A0A510Y9I4)
  L-tryptophan + O2 = N-formyl-L-kynurenine [RHEA:24536]
